7-cyano-7-deazaguanine biosynthesis in Inmirania thermothiophila

Class: Purine metabolism. Proteins placed by automatic annotation (unreviewed entries).

Member: 6-carboxytetrahydropterin synthase (EC 4.1.2.50). Genes: EDC57_1054 (A0A3N1YCL2)
  7,8-dihydroneopterin 3'-triphosphate + H2O = 6-carboxy-5,6,7,8-tetrahydropterin + triphosphate + acetaldehyde + 2 H(+) [RHEA:27966]
Member: 7-carboxy-7-deazaguanine synthase (EC 4.3.99.3). Genes: queE (EDC57_2470, A0A3N1XX52)
  6-carboxy-5,6,7,8-tetrahydropterin + H(+) = 7-carboxy-7-carbaguanine + NH4(+) [RHEA:27974]
Member: 7-cyano-7-deazaguanine synthase (EC 6.3.4.20). Genes: queC (EDC57_2469, A0A3N1XUD2)
  7-carboxy-7-carbaguanine + NH4(+) + 2 ATP = 7-cyano-7-carbaguanine + 2 AMP + 2 diphosphate + 2 H(+) [RHEA:27982]
